One subsystem of Path2Models BMID000000141814, a genome-scale metabolic model of Trypanosoma brucei brucei (strain 927/4 GUTat10.1): 3 reactions and 3 genes.
The model assigns no subsystems; reactions are grouped by the KEGG pathway of their KEGG reaction, so a group may be only a fragment of its pathway. Arrows are two-way because the pipeline did not curate directions.

- 3-methyl-2-oxobutanoate + L-glutamate ⇌ L-valine zwitterion + 2-oxoglutarate in the intracellular. L-Valine:2-oxoglutarate aminotransferase (EC 2.6.1.42, 2.6.1.6), encoded by Tb927_2_4590 or MetaCyc_TB927_2_4610_MONOMER or MetaCyc_TB927_2_4590_MONOMER. KEGG R01214.
- 2-oxoglutarate + L-isoleucine zwitterion ⇌ (S)-3-methyl-2-oxovalerate + L-glutamate in the intracellular. L-Isoleucine:2-oxoglutarate aminotransferase (EC 2.6.1.42, 2.6.1.67), encoded by Tb927_2_4590 or MetaCyc_TB927_2_4610_MONOMER or MetaCyc_TB927_2_4590_MONOMER. KEGG R02199.
- 4-methyl-2-oxopentanoate + L-glutamate ⇌ L-leucine zwitterion + 2-oxoglutarate in the intracellular. L-Leucine:2-oxoglutarate aminotransferase (EC 2.6.1.42, 2.6.1.6, 2.6.1.67), encoded by Tb927_2_4590 or MetaCyc_TB927_2_4610_MONOMER or MetaCyc_TB927_2_4590_MONOMER. KEGG R01090.

Subsystem: Glucosinolate biosynthesis